Redox homeostasis > glutathione-based redox regulation > glutathione S-transferase activities > class tau glutathione S-transferase
Lonicera japonica, MapMan bin assignment (PLAZA 5.0)

Identifier: 10.3.3.3
Parent bin: Redox homeostasis > glutathione-based redox regulation > glutathione S-transferase activities

Genes assigned to this bin (52):
- Lj1A373T29
- Lj6A636T31
- Lj1A78G29
- Lj6A796G90
- Lj2A85T63
- Lj1C806G6
- Lj1C807G4
- Lj8C140T10
- Lj6C636G1
- Lj8C140T9
- Lj3A629T10
- Lj7A559T93
- Lj1A373T28
- Lj1C78T1
- Lj3A1043T85
- Lj6P636T30
- Lj1A806T57
- Lj1C78T0
- Lj7C559T6
- Lj6A388T53
- Lj8A140G124
- Lj2A1138T19
- Lj6A385T59
- Lj8A440T15
- Lj8C140T11
- Lj6A636T35
- Lj1C78T2
- Lj3A1044G59
- Lj1A114T70
- Lj8A140T124
- Lj8A469T14
- Lju682A8G12
- Lj2A511T43
- Lj6A796T87
- Lj6A796T86
- Lj1A806T58
- Lj5A308T32
- Lj1C806T9
- Lj1A805G82
- Lj5C421T14
- Lj5A154T75
- Lj6A636T34
- Lj1A807T26
- Lj2A85T62
- Lj6A796T89
- Lj6A796G91
- Lju3824C0T3
- Lj5A104T39
- Lj6A635T64
- Lj8A140T122
- Lj8A140T117
- Lj1A806T62
